A KEGG organism pathway
Organism: Erythrobacter mangrovi (Prokaryotes > Bacteria > Alphaproteobacteria > Erythrobacter)
Genes are placed on KEGG's reference pathway by orthology. The organism may not use every step.
Only part of this genome's gene assignments is listed here.

[Genes]
  HQR01_11050: NADP-dependent isocitrate dehydrogenase [K00031; EC 1.1.1.42]
  HQR01_09625: hydroxymethylglutaryl-CoA lyase [K01640; EC 4.1.3.4]
  HQR01_13785: CoA transferase [K01796; EC 5.1.99.4]
  HQR01_05520: long-chain fatty acid--CoA ligase [K01897; EC 6.2.1.3]
  HQR01_05875: long-chain fatty acid--CoA ligase [K01897; EC 6.2.1.3]
  nudC (HQR01_02190): NAD(+) diphosphatase [K03426; EC 3.6.1.22]
  HQR01_03115: superoxide dismutase [K04564; EC 1.15.1.1]
  HQR01_06455: superoxide dismutase family protein [K04565; EC 1.15.1.1]

The pathway described above: Peroxisome - Erythrobacter mangrovi
KEGG pathway emv04146
Class: Cellular Processes > Transport and catabolism
